MapMan bin: Cell division > meiotic recombination > meiotic crossover > class I interference-sensitive crossover pathway > accessory protein (BVF1)
Species: Manihot esculenta
Database: MapMan bin assignment (MapMan store resource 540)
Identifier: 13.3.5.1.9
Parent bin: Cell division > meiotic recombination > meiotic crossover > class I interference-sensitive crossover pathway

Genes assigned to this bin (1):
- LOC110619638 (uncharacterized LOC110619638)
